Nutrient uptake > metal homeostasis > iron > long-distance iron transport > ferric-citrate complex transporter (FRD)
Solanum lycopersicum, MapMan bin assignment (PLAZA 5.0)

Identifier: 25.4.2.5.1
Parent bin: Nutrient uptake > metal homeostasis > iron > long-distance iron transport

Genes assigned to this bin (3):
- LOC101266441 (protein DETOXIFICATION 42-like)
- LOC101245696 (protein DETOXIFICATION 43)
- LOC101250658 (protein DETOXIFICATION 42)
